Organism: Ceratophyllum demersum
Source: MapMan bin assignment (PLAZA 5.0)

Genes assigned to this bin (1):
- CDE02G3733

MapMan bin: RNA processing > RNA modification > thiolation > CTU1-URM1 pathway > adenylyltransferase (CNX5)
Identifier: 16.5.5.1.3
Parent bin: RNA processing > RNA modification > thiolation > CTU1-URM1 pathway
